Photosynthesis > photophosphorylation > photosystem II > repair and reassembly cycle > assembly factor (MET1)
Ceratophyllum demersum, MapMan bin assignment (PLAZA 5.0)

Identifier: 1.1.1.4.7
Parent bin: Photosynthesis > photophosphorylation > photosystem II > repair and reassembly cycle

Genes assigned to this bin (1):
- CDE10G1105
